Organism: Acinetobacter schindleri NIPH 900. Proteins placed by automatic annotation (unreviewed entries).

Sub-pathway: L-homocysteine from S-adenosyl-L-homocysteine
Step 1 of 1: adenosylhomocysteinase (EC 3.13.2.1). Genes: ahcY (F965_01751, N8Y1D4)
  S-adenosyl-L-homocysteine + H2O = L-homocysteine + adenosine [RHEA:21708]

Pathway: L-homocysteine biosynthesis (amino-acid biosynthesis) in Acinetobacter schindleri NIPH 900.
